Pentose phosphate pathway in Methanoplanus endosymbiosus DSM 3599

Genome GCF_024662215.1 (Euryarchaeota); 1 of 8 orthologous groups present.

- RpiA, Ribose 5-phosphate isomerase A (COG0120; EC 5.3.1.6): L6E24_RS04765 (WP_257743575.1, 230 aa)
Not found in this genome: Zwf (COG0364), Pgl (COG0363), Gnd (COG0362), Rpe (COG0036), RpiB (COG0698), TktA (COG0021), TalB (COG0176)
